Organism: Erigeron canadensis
Source: MapMan bin assignment (PLAZA 5.0)

Genes assigned to this bin (1):
- ECA240G2004

MapMan bin: RNA processing > RNA modification > tRNA methylation > TRM11-TRM112 tRNA guanosine-methyltransferase complex > component TRM11
Identifier: 16.5.7.5.1
Parent bin: RNA processing > RNA modification > tRNA methylation > TRM11-TRM112 tRNA guanosine-methyltransferase complex
